Pathway: Phosphatidylinositol signaling system - Prosopis cineraria
KEGG pathway pcin04070
Organism: Prosopis cineraria (Eukaryotes > Plants > Eudicots > Pea family)
The steps and any description are KEGG's general ones. This genome's genes are matched to them by orthology.
Class: Environmental Information Processing > Signal transduction

## Reactions
  1-Phosphatidyl-D-myo-inositol => 1,2-Diacyl-sn-glycerol + Inositol 1-phosphate. 1-Phosphatidyl-D-myo-inositol + H2O <=> Inositol 1-phosphate + 1,2-Diacyl-sn-glycerol (R03332, EC 3.1.4.11). Catalysed by phosphatidylinositol phospholipase C, delta: 129317907.
  1-Phosphatidyl-D-myo-inositol => 1-Phosphatidyl-1D-myo-inositol 4-phosphate. ATP + 1-Phosphatidyl-D-myo-inositol <=> ADP + 1-Phosphatidyl-1D-myo-inositol 4-phosphate (R03361, EC 2.7.1.67). Catalysed by phosphatidylinositol 4-kinase A: 129291972; phosphatidylinositol 4-kinase B: 129319917.
  1-Phosphatidyl-1D-myo-inositol 4-phosphate => 1-Phosphatidyl-D-myo-inositol 4,5-bisphosphate. ATP + 1-Phosphatidyl-1D-myo-inositol 4-phosphate <=> ADP + 1-Phosphatidyl-D-myo-inositol 4,5-bisphosphate (R03469, EC 2.7.1.68). Catalysed by 1-phosphatidylinositol-4-phosphate 5-kinase: 129306071, 129307115, 129294569, 129309730, 129314600, 129288354, 129302895, 129315555, 129304793.
  1-Phosphatidyl-D-myo-inositol 4,5-bisphosphate => D-myo-Inositol 1,4,5-trisphosphate + 1,2-Diacyl-sn-glycerol. 1-Phosphatidyl-D-myo-inositol 4,5-bisphosphate + H2O <=> D-myo-Inositol 1,4,5-trisphosphate + 1,2-Diacyl-sn-glycerol (R03435, EC 3.1.4.11). Catalysed by phosphatidylinositol phospholipase C, delta: 129317907.
  1-Phosphatidyl-D-myo-inositol 4,5-bisphosphate => 1-Phosphatidyl-1D-myo-inositol 4-phosphate. 1-Phosphatidyl-D-myo-inositol 4,5-bisphosphate + H2O <=> 1-Phosphatidyl-1D-myo-inositol 4-phosphate + Orthophosphate (R04404, EC 3.1.3.36). Catalysed by inositol polyphosphate 5-phosphatase INPP5B/F: 129295587, 129298024.
  1-Phosphatidyl-1D-myo-inositol 3-phosphate => 1-Phosphatidyl-D-myo-inositol. 1-Phosphatidyl-1D-myo-inositol 3-phosphate + H2O <=> 1-Phosphatidyl-D-myo-inositol + Orthophosphate (R03363, EC 3.1.3.67). Catalysed by phosphatidylinositol-3,4,5-trisphosphate 3-phosphatase and dual-specificity protein phosphatase PTEN: 129292795, 129294358.
  1-Phosphatidyl-D-myo-inositol => 1-Phosphatidyl-1D-myo-inositol 3-phosphate. ATP + 1-Phosphatidyl-D-myo-inositol <=> ADP + 1-Phosphatidyl-1D-myo-inositol 3-phosphate (R03362, EC 2.7.1.137). Catalysed by phosphatidylinositol 3-kinase: 129311244.
  1-Phosphatidyl-1D-myo-inositol 3-phosphate => 1-Phosphatidyl-1D-myo-inositol 3,5-bisphosphate. ATP + 1-Phosphatidyl-1D-myo-inositol 3-phosphate <=> ADP + 1-Phosphatidyl-1D-myo-inositol 3,5-bisphosphate (R05802, EC 2.7.1.150). Catalysed by 1-phosphatidylinositol-3-phosphate 5-kinase: 129320213, 129322130, 129298306, 129310988, 129312314, 129288672, 129290281.
  1-Phosphatidyl-1D-myo-inositol 3,5-bisphosphate => 1-Phosphatidyl-1D-myo-inositol 5-phosphate. 1-Phosphatidyl-1D-myo-inositol 3,5-bisphosphate + H2O <=> 1-Phosphatidyl-1D-myo-inositol 5-phosphate + Orthophosphate (R10928, EC 3.1.3.95). Catalysed by myotubularin-related protein 1/2: 129292684, 129295421.
  Phosphatidylinositol-3,4,5-trisphosphate => 1-Phosphatidyl-D-myo-inositol 4,5-bisphosphate. Phosphatidylinositol-3,4,5-trisphosphate + H2O <=> 1-Phosphatidyl-D-myo-inositol 4,5-bisphosphate + Orthophosphate (R04513, EC 3.1.3.67). Catalysed by phosphatidylinositol-3,4,5-trisphosphate 3-phosphatase and dual-specificity protein phosphatase PTEN: 129292795, 129294358.
  Phosphatidylinositol-3,4,5-trisphosphate => 1-Phosphatidyl-1D-myo-inositol 3,4-bisphosphate. Phosphatidylinositol-3,4,5-trisphosphate + H2O <=> 1-Phosphatidyl-1D-myo-inositol 3,4-bisphosphate + Orthophosphate (R09827, EC 3.1.3.36). Catalysed by inositol polyphosphate 5-phosphatase INPP5B/F: 129295587, 129298024.
  1-Phosphatidyl-1D-myo-inositol 4-phosphate => 1,2-Diacyl-sn-glycerol + 1D-myo-Inositol 1,4-bisphosphate. 1-Phosphatidyl-1D-myo-inositol 4-phosphate + H2O <=> 1D-myo-Inositol 1,4-bisphosphate + 1,2-Diacyl-sn-glycerol (R10952, EC 3.1.4.11). Catalysed by phosphatidylinositol phospholipase C, delta: 129317907.
  1-Phosphatidyl-1D-myo-inositol 4-phosphate => 1-Phosphatidyl-D-myo-inositol. 1-Phosphatidyl-1D-myo-inositol 4-phosphate + H2O <=> 1-Phosphatidyl-D-myo-inositol + Orthophosphate (R11680, EC 3.1.3.-). Catalysed by phosphatidylinositol 4-phosphatase: 129284376, 129300657, 129290847.
  1-Phosphatidyl-D-myo-inositol => 1-Phosphatidyl-1D-myo-inositol 5-phosphate. ATP + 1-Phosphatidyl-D-myo-inositol <=> ADP + 1-Phosphatidyl-1D-myo-inositol 5-phosphate (R10951, EC 2.7.1.150). Catalysed by 1-phosphatidylinositol-3-phosphate 5-kinase: 129320213, 129322130, 129298306, 129310988, 129312314, 129288672, 129290281.
